Folate biosynthesis - Polaribacter batillariae
KEGG pathway pbat00790
Organism: Polaribacter batillariae (Prokaryotes > Bacteria > Bacteroidota > Polaribacter)
The steps and any description are KEGG's general ones. This genome's genes are matched to them by orthology.
Class: Metabolism > Metabolism of cofactors and vitamins

## Tetrahydrofolate biosynthesis, GTP => THF (module M00126, partly present)
(1) GTP => Formamidopyrimidine nucleoside triphosphate. GTP + H2O <=> Formamidopyrimidine nucleoside triphosphate (R00428, EC 3.5.4.16). Catalysed by GTP cyclohydrolase IA: folE (JL193_00220), folE (JL193_04380).
(2) Formamidopyrimidine nucleoside triphosphate => 2,5-Diaminopyrimidine nucleoside triphosphate. Formamidopyrimidine nucleoside triphosphate + H2O <=> 2,5-Diaminopyrimidine nucleoside triphosphate + Formate (R05046, EC 3.5.4.16). Catalysed by GTP cyclohydrolase IA: folE.
(3) 2,5-Diaminopyrimidine nucleoside triphosphate <=> 2,5-Diamino-6-(5'-triphosphoryl-3',4'-trihydroxy-2'-oxopentyl)-amino-4-oxopyrimidine (R05048, EC 3.5.4.16). Catalysed by GTP cyclohydrolase IA: folE.
(4) 2,5-Diamino-6-(5'-triphosphoryl-3',4'-trihydroxy-2'-oxopentyl)-amino-4-oxopyrimidine => 7,8-Dihydroneopterin 3'-triphosphate. 7,8-Dihydroneopterin 3'-triphosphate + H2O <=> 2,5-Diamino-6-(5'-triphosphoryl-3',4'-trihydroxy-2'-oxopentyl)-amino-4-oxopyrimidine (R04639, EC 3.5.4.16). Catalysed by GTP cyclohydrolase IA: folE.
(5) 7,8-Dihydroneopterin 3'-triphosphate => Dihydroneopterin phosphate. Reaction R04638. No gene is listed for this step.
(6) Dihydroneopterin phosphate => 7,8-Dihydroneopterin. Reaction R04621. No gene is listed for this step.
Alternative to steps 5-6: 7,8-Dihydroneopterin 3'-triphosphate => 7,8-Dihydroneopterin. 7,8-Dihydroneopterin 3'-triphosphate + 3 H2O <=> 7,8-Dihydroneopterin + 3 Orthophosphate (R04620, EC 3.1.3.1). Catalysed by alkaline phosphatase D: JL193_14835, JL193_04040.
(7) 7,8-Dihydroneopterin => 6-(Hydroxymethyl)-7,8-dihydropterin. 7,8-Dihydroneopterin <=> Glycolaldehyde + 6-(Hydroxymethyl)-7,8-dihydropterin (R03504, EC 4.1.2.25). Catalysed by 7,8-dihydroneopterin aldolase/epimerase/oxygenase: folB (JL193_07745).
(8) 6-(Hydroxymethyl)-7,8-dihydropterin => 6-Hydroxymethyl-7,8-dihydropterin diphosphate. Reaction R03503. No gene is listed for this step.
(9) From the product of step 7: 6-(Hydroxymethyl)-7,8-dihydropterin => Dihydropteroate. 6-(Hydroxymethyl)-7,8-dihydropterin + 4-Aminobenzoate <=> Dihydropteroate + H2O (R03066, EC 2.5.1.15). Catalysed by dihydropteroate synthase: folP (JL193_13850).
(10) From the product of step 8: 6-Hydroxymethyl-7,8-dihydropterin diphosphate => Dihydropteroate. 6-Hydroxymethyl-7,8-dihydropterin diphosphate + 4-Aminobenzoate <=> Diphosphate + Dihydropteroate (R03067, EC 2.5.1.15). Catalysed by dihydropteroate synthase: folP.
(11) Dihydropteroate => Dihydrofolate. ATP + Dihydropteroate + L-Glutamate <=> ADP + Orthophosphate + Dihydrofolate (R02237, EC 6.3.2.12, 6.3.2.17). Catalysed by dihydrofolate synthase / folylpolyglutamate synthase: JL193_14390.
(12) Dihydrofolate <=> Tetrahydrofolate. Tetrahydrofolate + NAD+ <=> Dihydrofolate + NADH + H+ (R00936, EC 1.5.1.3). Catalysed by dihydrofolate reductase: JL193_12165. Alternatively: Tetrahydrofolate + NADP+ <=> Dihydrofolate + NADPH + H+ (R00939, EC 1.5.1.3). Catalysed by dihydrofolate reductase: JL193_12165.

## PreQ1 biosynthesis, GTP => 7-Aminomethyl-7-deazaguanine (module M00988, partly present)
(1) GTP => Formamidopyrimidine nucleoside triphosphate. Reaction R00428 (folE), as in step 1 of module M00126.
(2) Formamidopyrimidine nucleoside triphosphate => 2,5-Diaminopyrimidine nucleoside triphosphate. Reaction R05046 (folE), as in step 2 of module M00126.
(3) 2,5-Diaminopyrimidine nucleoside triphosphate => 2,5-Diamino-6-(5'-triphosphoryl-3',4'-trihydroxy-2'-oxopentyl)-amino-4-oxopyrimidine. Reaction R05048 (folE), as in step 3 of module M00126.
(4) 2,5-Diamino-6-(5'-triphosphoryl-3',4'-trihydroxy-2'-oxopentyl)-amino-4-oxopyrimidine => 7,8-Dihydroneopterin 3'-triphosphate. Reaction R04639 (folE), as in step 4 of module M00126.
(5) 7,8-Dihydroneopterin 3'-triphosphate => 6-Carboxy-5,6,7,8-tetrahydropterin. 7,8-Dihydroneopterin 3'-triphosphate + H2O <=> 6-Carboxy-5,6,7,8-tetrahydropterin + Acetaldehyde + Triphosphate (R09959, EC 4.1.2.50). Catalysed by 6-pyruvoyltetrahydropterin/6-carboxytetrahydropterin synthase: JL193_10840, JL193_02420.
(6) 6-Carboxy-5,6,7,8-tetrahydropterin => 7-Carboxy-7-carbaguanine. 6-Carboxy-5,6,7,8-tetrahydropterin <=> 7-Carboxy-7-carbaguanine + Ammonia (R10002, EC 4.3.99.3). Catalysed by 7-carboxy-7-deazaguanine synthase: JL193_04810.
(7) 7-Carboxy-7-carbaguanine => 7-Cyano-7-carbaguanine. Reaction R09978. No gene is listed for this step.
(8) 7-Cyano-7-carbaguanine => 7-Aminomethyl-7-carbaguanine. Reaction R07605. No gene is listed for this step.

## Molybdenum cofactor biosynthesis, GTP => molybdenum cofactor (module M00880, partly present)
(1) GTP => (8S)-3',8-Cyclo-7,8-dihydroguanosine 5'-triphosphate. GTP + S-Adenosyl-L-methionine + Reduced acceptor <=> (8S)-3',8-Cyclo-7,8-dihydroguanosine 5'-triphosphate + 5'-Deoxyadenosine + L-Methionine + Acceptor (R09394, EC 4.1.99.22). Catalysed by GTP 3',8-cyclase: moaA (JL193_10965).
(2) (8S)-3',8-Cyclo-7,8-dihydroguanosine 5'-triphosphate => Precursor Z. (8S)-3',8-Cyclo-7,8-dihydroguanosine 5'-triphosphate + H2O <=> Precursor Z + Diphosphate (R11372, EC 4.6.1.17). Catalysed by cyclic pyranopterin monophosphate synthase: moaC (JL193_10975).
(3) Precursor Z => Molybdopterin. Precursor Z + 2 Thiocarboxy-[sulfur-carrier protein] <=> Molybdopterin + 2 Sulfur-carrier protein (R09395, EC 2.8.1.12). Catalysed by molybdopterin synthase catalytic subunit: JL193_07610.
(4) Molybdopterin => Adenylated molybdopterin. Reaction R09726. No gene is listed for this step.
(5) Adenylated molybdopterin => Molybdoenzyme molybdenum cofactor. Adenylated molybdopterin + Molybdate <=> Molybdoenzyme molybdenum cofactor + AMP + H2O (R09735, EC 2.10.1.1). Catalysed by molybdopterin molybdotransferase: JL193_10970.

## Further reactions
GTP => 2,5-Diamino-6-(5-phospho-D-ribosylamino)pyrimidin-4(3H)-one. GTP + 4 H2O <=> Formate + 2,5-Diamino-6-(5-phospho-D-ribosylamino)pyrimidin-4(3H)-one + 2 Orthophosphate (R00425, EC 3.5.4.25). Catalysed by 3,4-dihydroxy 2-butanone 4-phosphate synthase / GTP cyclohydrolase II: ribB (JL193_03255).
7,8-Dihydroneopterin 3'-triphosphate => 6-Pyruvoyltetrahydropterin. 7,8-Dihydroneopterin 3'-triphosphate <=> 6-Pyruvoyltetrahydropterin + Triphosphate (R04286, EC 4.2.3.12). Catalysed by 6-pyruvoyltetrahydropterin/6-carboxytetrahydropterin synthase: JL193_10840, JL193_02420.
7,8-Dihydroneopterin => 7,8-Dihydroxanthopterin. 7,8-Dihydroneopterin + Oxygen <=> 7,8-Dihydroxanthopterin + Formate + Glycolaldehyde (R11037, EC 1.13.11.81). Catalysed by 7,8-dihydroneopterin aldolase/epimerase/oxygenase: folB.
7,8-Dihydroneopterin <=> 7,8-Dihydromonapterin (R11073, EC 5.1.99.8). Catalysed by 7,8-dihydroneopterin aldolase/epimerase/oxygenase: folB.
Dihydrofolate <=> Folate. Dihydrofolate + NAD+ <=> Folate + NADH + H+ (R02235, EC 1.5.1.3). Catalysed by dihydrofolate reductase: JL193_12165.
Folate => Tetrahydrofolate. Tetrahydrofolate + 2 NAD+ <=> Folate + 2 NADH + 2 H+ (R00937, EC 1.5.1.3). Catalysed by dihydrofolate reductase: JL193_12165.
Tetrahydrofolate <=> THF-L-glutamate. ATP + Tetrahydrofolate + L-Glutamate <=> ADP + Orthophosphate + THF-L-glutamate (R00942, EC 6.3.2.17). Catalysed by dihydrofolate synthase / folylpolyglutamate synthase: JL193_14390.
Folate => Tetrahydrofolate. Tetrahydrofolate + 2 NADP+ <=> Folate + 2 NADPH + 2 H+ (R00940, EC 1.5.1.3). Catalysed by dihydrofolate reductase: JL193_12165.
Dihydrofolate <=> Folate. Dihydrofolate + NADP+ <=> Folate + NADPH + H+ (R02236, EC 1.5.1.3). Catalysed by dihydrofolate reductase: JL193_12165.
Tetrahydrobiopterin => 4a-Hydroxytetrahydrobiopterin. L-Phenylalanine + Tetrahydrobiopterin + Oxygen <=> L-Tyrosine + 4a-Hydroxytetrahydrobiopterin (R07211, EC 1.14.16.1). Catalysed by phenylalanine-4-hydroxylase: JL193_11145.
4a-Hydroxytetrahydrobiopterin => Dihydrobiopterin. 4a-Hydroxytetrahydrobiopterin <=> Dihydrobiopterin + H2O (R04734, EC 4.2.1.96). Catalysed by 4a-hydroxytetrahydrobiopterin dehydratase: JL193_01240.
7,8-Dihydrobiopterin => Tetrahydrobiopterin. Tetrahydrobiopterin + NADP+ <=> 7,8-Dihydrobiopterin + NADPH + H+ (R11765, EC 1.5.1.3). Catalysed by dihydrofolate reductase: JL193_12165.
Molybdoenzyme molybdenum cofactor => Guanylyl molybdenum cofactor. Molybdoenzyme molybdenum cofactor + GTP <=> Guanylyl molybdenum cofactor + Diphosphate (R11581, EC 2.7.7.77). Catalysed by molybdenum cofactor guanylyltransferase: JL193_10980.
Chorismate => 4-Amino-4-deoxychorismate. Chorismate + L-Glutamine <=> 4-Amino-4-deoxychorismate + L-Glutamate (R01716, EC 2.6.1.85). Catalysed by para-aminobenzoate synthetase component I: JL193_11655.
THF-polyglutamate <=> THF-polyglutamate. ATP + THF-polyglutamate(n) + L-Glutamate <=> ADP + Orthophosphate + THF-polyglutamate(n+1) (R04241, EC 6.3.2.17). Catalysed by dihydrofolate synthase / folylpolyglutamate synthase: JL193_14390.
